Tetrahydrofolate biosynthesis in Dermacoccus nishinomiyaensis

Class: Cofactor biosynthesis. Proteins placed by automatic annotation (unreviewed entries).

Sub-pathway: 2-amino-4-hydroxy-6-hydroxymethyl-7,8-dihydropteridine diphosphate from 7,8-dihydroneopterin triphosphate
Step 4 of 4: 2-amino-4-hydroxy-6-hydroxymethyldihydropteridine diphosphokinase (EC 2.7.6.3); dihydroneopterin aldolase (EC 4.1.2.25). Genes: HX89_12580 (A0A075JII9)
  6-hydroxymethyl-7,8-dihydropterin + ATP = (7,8-dihydropterin-6-yl)methyl diphosphate + AMP + H(+) [RHEA:11412]
  7,8-dihydroneopterin = 6-hydroxymethyl-7,8-dihydropterin + glycolaldehyde [RHEA:10540]

Sub-pathway: 7,8-dihydrofolate from 2-amino-4-hydroxy-6-hydroxymethyl-7,8-dihydropteridine diphosphate and 4-aminobenzoate
Step 1 of 2: dihydropteroate synthase (EC 2.5.1.15). Genes: HX89_12585 (A0A075JHK1)
  (7,8-dihydropterin-6-yl)methyl diphosphate + 4-aminobenzoate = 7,8-dihydropteroate + diphosphate [RHEA:19949]

Sub-pathway: 5,6,7,8-tetrahydrofolate from 7,8-dihydrofolate
Step 1 of 1: dihydrofolate reductase (EC 1.5.1.3). Genes: HX89_05605 (A0A075JF29)
  (6S)-5,6,7,8-tetrahydrofolate + NADP(+) = 7,8-dihydrofolate + NADPH + H(+) [RHEA:15009]
